A KEGG organism pathway
Organism: Acinonyx jubatus (cheetah) (Eukaryotes > Animals > Mammals > Carnivora)
Derived from the reference map by orthology, which does not show that the pathway is active here.

## Interactions and regulation (reference wiring, genes placed by orthology)
- Key: -> activation, -| inhibition, => induced expression, =| repressed expression, --- binding, -+- dissociation, ..> indirect effect, -/- lost interaction, ... state change.
- MAP2K5 -> MAPK7 (phosphorylation)
- MAPK7 => PTGS2; MEF2C; JUN; CCND1; FOS; ELK1
- OXT -> OXTR
- OXTR -> GNAQ; 106969924 [GNAS]/106969942 [GNAS]; GNAI3/GNAI1/GNAO1; CACNA1C group (CACNA1C, CACNA1D, CACNA1F, CACNA1S, CACNB1, CACNB2, CACNB3, CACNB4, CACNA2D1, CACNA2D2, CACNA2D3, CACNA2D4, CACNG1, CACNG2, CACNG3, CACNG4, CACNG5, CACNG6, CACNG7, CACNG8)
- OXTR -> RHOA (indirect effect)
- GNAQ -> HRAS/KRAS/NRAS; PLCB2 group (PLCB2, PLCB4, PLCB1, PLCB3)
- GNAQ -| KCNJ2 group (KCNJ2, KCNJ12, KCNJ4, KCNJ14)
- HRAS/KRAS/NRAS -> RAF1
- RAF1 -> MAP2K1/MAP2K2 (phosphorylation)
- MAP2K1/MAP2K2 -> MAPK3/MAPK1 (phosphorylation)
- MAPK3/MAPK1 -> PLA2G4E group (PLA2G4E, PLA2G4F, PLA2G4D, PLA2G4A, 106968514 [PLA2G4]) (phosphorylation)
- MAPK3/MAPK1 => PTGS2; MEF2C; JUN; CCND1; FOS; ELK1
- PLA2G4E group -> Arachidonate
- PLCB2 group -> Diacylglycerol; D-myo-Inositol 1,4,5-trisphosphate
- D-myo-Inositol 1,4,5-trisphosphate -> ITPR1/ITPR2/ITPR3
- Diacylglycerol -> PRKCA/PRKCB/PRKCG
- PRKCA/PRKCB/PRKCG -> CD38; EEF2K
- PRKCA/PRKCB/PRKCG -> RAF1 (phosphorylation)
- CD38 -> Cyclic ADP-ribose
- Cyclic ADP-ribose -> TRPM2; RYR1/RYR2/RYR3
- EEF2K -| EEF2 (phosphorylation)
- RHOA -> ROCK1/ROCK2
- ROCK1/ROCK2 -| PPP1CC group (PPP1CC, PPP1CB, PPP1CA, PPP1R12A, PPP1R12B, PPP1R12C) (phosphorylation)
- PPP1CC group -> MYL6B/MYL6/MYL9 (dephosphorylation)
- GNAI3/GNAI1/GNAO1 -> KCNJ3 group (KCNJ3, KCNJ6, KCNJ9, KCNJ5)
- GNAI3/GNAI1/GNAO1 -| ADCY1 group (ADCY1, ADCY2, ADCY3, ADCY4, ADCY5, ADCY6, ADCY7, ADCY8, ADCY9)
- GNAI3/GNAI1/GNAO1 -> PLCB2 group; PIK3CG/PIK3R6/PIK3R5; SRC (indirect effect)
- ADCY1 group -> 3',5'-Cyclic AMP
- 3',5'-Cyclic AMP -> PRKACB/PRKACA
- PIK3CG/PIK3R6/PIK3R5 -> EGFR (indirect effect)
- EGFR -> MAPK3/MAPK1 (indirect effect)
- MAPK3/MAPK1 => CDKN1A
- PLCB2 group -> EGFR (indirect effect)
- SRC -> EGFR (indirect effect)
- 106969924 [GNAS]/106969942 [GNAS] -> ADCY1 group
- Calcium cation -> PRKCA/PRKCB/PRKCG; CALM3 group (CALM3, CALM2, CALML4, CALML6, CALM1, 106988135 [CALM], 106988136 [CALM])
- CALM3 group -> PPP3CB group (PPP3CB, PPP3CC, PPP3CA, PPP3R1, PPP3R2); CAMKK2; CAMK1D group (CAMK1D, CAMK1, CAMK1G, CAMK2B, CAMK2G, CAMK2D, CAMK2A, CAMK4); MYLK3 group (MYLK3, MYLK4, MYLK, MYLK2)
- PPP3CB group -> NFATC1 group (NFATC1, NFATC2, NFATC3, NFATC4) (dephosphorylation)
- NFATC1 group => PTGS2; RGS2; RCAN1
- CAMK1D group -> NOS3
- NOS3 -> Nitric oxide
- Nitric oxide -> GUCY1A1/GUCY1A2/GUCY1B1
- GUCY1A1/GUCY1A2/GUCY1B1 -> 3',5'-Cyclic GMP
- CAMKK2 -> PRKAA1 group (PRKAA1, PRKAA2, PRKAB1, PRKAB2, PRKAG1, PRKAG2, PRKAG3)
- MYLK3 group -> MYL6B/MYL6/MYL9 (phosphorylation)
- NPPA -> NPR1/NPR2
- NPR1/NPR2 -> 3',5'-Cyclic GMP
- ACTB/ACTG1 --- MYL6B/MYL6/MYL9

## Genes
- MYLK3 (106965987): myosin light chain kinase 3 isoform X1 [K00907; EC 2.7.11.18]
- MYLK4 (106976155): myosin light chain kinase family member 4 isoform X1 [K00907; EC 2.7.11.18]
- MYLK (106984088): myosin light chain kinase, smooth muscle isoform X6 [K00907; EC 2.7.11.18]
- MYLK2 (106986013): myosin light chain kinase 2, skeletal/cardiac muscle [K00907; EC 2.7.11.18]
- CD38 (106975653): ADP-ribosyl cyclase/cyclic ADP-ribose hydrolase 1 isoform X1 [K01242; EC 3.2.2.6, 2.4.99.20]
- CALM3 (106973635): calmodulin-3 [K02183]
- CALM2 (106977221): calmodulin-2 [K02183]
- CALML4 (106980445): LOW QUALITY PROTEIN: calmodulin-like protein 4 [K02183]
- CALML6 (106984637): calmodulin-like protein 6 isoform X1 [K02183]
- CALM1 (106987911): calmodulin-1 [K02183]
- 106988135: calmodulin-like [K02183]
- 106988136: calmodulin-like protein 3 [K02183]
- PRKCA (106975306): protein kinase C alpha type isoform X1 [K02677; EC 2.7.11.13]
- HRAS (106987957): GTPase HRas isoform X1 [K02833]
- EEF2 (106982155): elongation factor 2 [K03234]
- OXTR (106972335): oxytocin receptor [K04229]
- PRKACB (106973352): cAMP-dependent protein kinase catalytic subunit beta isoform X1 [K04345; EC 2.7.11.11]
- PRKACA (106985791): cAMP-dependent protein kinase catalytic subunit alpha isoform X1 [K04345; EC 2.7.11.11]
- PPP3CB (106970974): serine/threonine-protein phosphatase 2B catalytic subunit beta isoform isoform X1 [K04348; EC 3.1.3.16]
- PPP3CC (106981120): serine/threonine-protein phosphatase 2B catalytic subunit gamma isoform isoform X1 [K04348; EC 3.1.3.16]
- PPP3CA (106982482): protein phosphatase 3 catalytic subunit alpha isoform X1 [K04348; EC 3.1.3.16]
- EGFR (106976977): epidermal growth factor receptor isoform X1 [K04361; EC 2.7.10.1]
- RAF1 (106977129): RAF proto-oncogene serine/threonine-protein kinase isoform X1 [K04366; EC 2.7.11.1]
- MAP2K1 (106980282): dual specificity mitogen-activated protein kinase kinase 1 isoform X2 [K04368; EC 2.7.12.2]
- MAP2K2 (106975474): dual specificity mitogen-activated protein kinase kinase 2 [K04369; EC 2.7.12.2]
- MAPK3 (106969232): mitogen-activated protein kinase 3 isoform X2 [K04371; EC 2.7.11.24]
- MAPK1 (106990008): mitogen-activated protein kinase 1 [K04371; EC 2.7.11.24]
- ELK1 (106972898): ETS domain-containing protein Elk-1 [K04375]
- FOS (106974355): protein c-Fos [K04379]
- NFATC1 (106977679): nuclear factor of activated T-cells, cytoplasmic 1 [K04446]
- JUN (106974986): transcription factor AP-1 [K04448]
- MEF2C (106968666): myocyte-specific enhancer factor 2C isoform X1 [K04454]
- MAP2K5 (106980398): dual specificity mitogen-activated protein kinase kinase 5 isoform X3 [K04463; EC 2.7.12.2]
- MAPK7 (106981402): mitogen-activated protein kinase 7 [K04464; EC 2.7.11.24]
- CCND1 (106971167): G1/S-specific cyclin-D1 [K04503]
- RHOA (106979239): transforming protein RhoA [K04513]
- ROCK1 (106970030): rho-associated protein kinase 1 isoform X1 [K04514; EC 2.7.11.39]
- CAMK2B (106968235): calcium/calmodulin-dependent protein kinase type II subunit beta isoform X1 [K04515; EC 2.7.11.17]
- CAMK2G (106970983): calcium/calmodulin-dependent protein kinase type II subunit gamma isoform X1 [K04515; EC 2.7.11.17]
- CAMK2D (106977318): calcium/calmodulin-dependent protein kinase type II subunit delta isoform X1 [K04515; EC 2.7.11.17]
- CAMK2A (106985400): calcium/calmodulin-dependent protein kinase type II subunit alpha isoform X1 [K04515; EC 2.7.11.17]
- GNAO1 (106973284): guanine nucleotide-binding protein G(o) subunit alpha isoform X2 [K04534]
- GNAI3 (106977809): guanine nucleotide-binding protein G(i) subunit alpha-3 [K04630]
- GNAI1 (106982494): guanine nucleotide-binding protein G(i) subunit alpha-1 [K04630]
- 106969924: neuroendocrine secretory protein 55 [K04632]
- 106969942: guanine nucleotide-binding protein G(s) subunit alpha isoform X1 [K04632]
- GNAQ (106975317): guanine nucleotide-binding protein G(q) subunit alpha [K04634]
- CACNA1C (106965473): voltage-dependent calcium channel L type alpha-1C [K04850]
- CACNA1D (106986998): voltage-dependent calcium channel L type alpha-1D [K04851]
- CACNA1F (106988999): voltage-dependent calcium channel L type alpha-1F [K04853]
- CACNA1S (106974264): voltage-dependent calcium channel L type alpha-1S [K04857]
- CACNA2D1 (106975662): voltage-dependent calcium channel alpha-2/delta-1 [K04858]
- CACNA2D2 (106979199): voltage-dependent calcium channel alpha-2/delta-2 [K04859]
- CACNA2D3 (106967034): voltage-dependent calcium channel alpha-2/delta-3 [K04860]
- CACNA2D4 (106965471): voltage-dependent calcium channel alpha-2/delta-4 [K04861]
- CACNB1 (106980467): voltage-dependent calcium channel beta-1 [K04862]
- CACNB2 (106979869): voltage-dependent calcium channel beta-2 [K04863]
- CACNB3 (106969296): voltage-dependent calcium channel beta-3 [K04864]
- CACNB4 (106976065): voltage-dependent calcium channel beta-4 [K04865]
- CACNG1 (106975305): voltage-dependent calcium channel gamma-1 [K04866]
- CACNG2 (106981063): voltage-dependent calcium channel gamma-2 [K04867]
- CACNG3 (106970494): voltage-dependent calcium channel gamma-3 [K04868]
- CACNG4 (113596046): voltage-dependent calcium channel gamma-4 [K04869]
- CACNG5 (106975335): voltage-dependent calcium channel gamma-5 [K04870]
- CACNG6 (106980858): voltage-dependent calcium channel gamma-6 [K04871]
- CACNG7 (106980857): voltage-dependent calcium channel gamma-7 [K04872]
- CACNG8 (113593298): voltage-dependent calcium channel gamma-8 [K04873]
- ITPR1 (106978946): inositol 1,4,5-triphosphate receptor type 1 [K04958]
- ITPR2 (106968786): inositol 1,4,5-triphosphate receptor type 2 [K04959]
- ITPR3 (106976077): inositol 1,4,5-triphosphate receptor type 3 [K04960]
- RYR1 (106980247): ryanodine receptor 1 isoform X1 [K04961]
- RYR2 (106987226): ryanodine receptor 2 [K04962]
- RYR3 (106969802): ryanodine receptor 3 [K04963]
- TRPM2 (106985662): transient receptor potential cation channel subfamily M member 2 isoform X1 [K04977; EC 3.6.1.13]
- KCNJ2 (106984837): inward rectifier potassium channel 2 [K04996]
- KCNJ3 (106979067): G protein-activated inward rectifier potassium channel 1 isoform X1 [K04997]
- KCNJ4 (113602720): inward rectifier potassium channel 4 [K04998]
- KCNJ5 (106984374): G protein-activated inward rectifier potassium channel 4 [K04999]
- KCNJ6 (106967007): G protein-activated inward rectifier potassium channel 2 [K05000]
- KCNJ9 (113596242): G protein-activated inward rectifier potassium channel 3 [K05002]
- KCNJ12 (106981446): ATP-sensitive inward rectifier potassium channel 12 isoform X1 [K05005]
- KCNJ14 (113593451): ATP-sensitive inward rectifier potassium channel 14 [K05007]
- OXT (113602484): oxytocin-neurophysin 1 [K05243]
- ACTB (106984514): actin, cytoplasmic 1 [K05692]
- ACTG1 (106987399): actin, cytoplasmic 2 [K05692]
- SRC (106974507): proto-oncogene tyrosine-protein kinase Src isoform X1 [K05704; EC 2.7.10.2]
- PLCB2 (106968579): 1-phosphatidylinositol 4,5-bisphosphate phosphodiesterase beta-2 isoform X1 [K05858; EC 3.1.4.11]
- PLCB4 (106976431): 1-phosphatidylinositol 4,5-bisphosphate phosphodiesterase beta-4 isoform X1 [K05858; EC 3.1.4.11]
- PLCB1 (106976432): 1-phosphatidylinositol 4,5-bisphosphate phosphodiesterase beta-1 isoform X1 [K05858; EC 3.1.4.11]
- PLCB3 (106981698): 1-phosphatidylinositol 4,5-bisphosphate phosphodiesterase beta-3 isoform X1 [K05858; EC 3.1.4.11]
- CAMK4 (106975674): calcium/calmodulin-dependent protein kinase type IV [K05869; EC 2.7.11.17]
- PPP3R1 (106967692): serine/threonine-protein phosphatase 2B regulatory subunit [K06268]
- PPP3R2 (106972076): serine/threonine-protein phosphatase 2B regulatory subunit [K06268]
- PPP1CC (106967586): serine/threonine-protein phosphatase PP1-gamma catalytic subunit [K06269; EC 3.1.3.16]
- PPP1CB (106967920): serine/threonine-protein phosphatase PP1-beta catalytic subunit [K06269; EC 3.1.3.16]
- PPP1CA (106971182): serine/threonine-protein phosphatase PP1-alpha catalytic subunit [K06269; EC 3.1.3.16]
- PPP1R12A (106967400): protein phosphatase 1 regulatory subunit 12A [K06270]
- CDKN1A (106972797): cyclin-dependent kinase inhibitor 1 [K06625]
- PRKAA1 (106970910): 5'-AMP-activated protein kinase catalytic subunit alpha-1 isoform X3 [K07198; EC 2.7.11.31]
- PRKAA2 (106974988): 5'-AMP-activated protein kinase catalytic subunit alpha-2 isoform X1 [K07198; EC 2.7.11.31]
- PRKAB1 (106971697): 5'-AMP-activated protein kinase, regulatory beta subunit [K07199]
- PRKAB2 (106985832): 5'-AMP-activated protein kinase, regulatory beta subunit [K07199]
- PRKAG1 (106969288): 5'-AMP-activated protein kinase, regulatory gamma subunit [K07200]
- PRKAG2 (106969553): 5'-AMP-activated protein kinase, regulatory gamma subunit [K07200]
- PRKAG3 (106970101): 5'-AMP-activated protein kinase, regulatory gamma subunit [K07200]
- CAMKK2 (106967543): calcium/calmodulin-dependent protein kinase kinase 2 isoform X1 [K07359; EC 2.7.11.17]
- KRAS (106968778): GTPase KRas isoform X1 [K07827]
- NRAS (106969596): GTPase NRas [K07828]
- ADCY1 (106968223): adenylate cyclase type 1 [K08041; EC 4.6.1.1]
- ADCY2 (106971248): adenylate cyclase type 2 isoform X1 [K08042; EC 4.6.1.1]
- ADCY3 (106989109): adenylate cyclase type 3 isoform X1 [K08043; EC 4.6.1.1]
- ADCY4 (106987869): adenylate cyclase type 4 isoform X5 [K08044; EC 4.6.1.1]
- ADCY5 (106984082): adenylate cyclase type 5 isoform X1 [K08045; EC 4.6.1.1]
- ADCY6 (106969297): adenylate cyclase type 6 isoform X1 [K08046; EC 4.6.1.1]
- ADCY7 (106985835): adenylate cyclase type 7 isoform X4 [K08047; EC 4.6.1.1]
- ADCY8 (106976879): adenylate cyclase type 8 isoform X1 [K08048; EC 4.6.1.1]
- ADCY9 (106978803): adenylate cyclase type 9 [K08049; EC 4.6.1.1]
- EEF2K (106970506): eukaryotic elongation factor 2 kinase [K08292; EC 2.7.11.20]
- CAMK1D (106971001): calcium/calmodulin-dependent protein kinase type 1D isoform X1 [K08794; EC 2.7.11.17]
- CAMK1 (106972358): calcium/calmodulin-dependent protein kinase type 1 isoform X6 [K08794; EC 2.7.11.17]
- CAMK1G (106981810): calcium/calmodulin-dependent protein kinase type 1G isoform X1 [K08794; EC 2.7.11.17]
- PTGS2 (106967086): prostaglandin G/H synthase 2 [K11987; EC 1.14.99.1]
- GUCY1A1 (106982463): guanylate cyclase soluble subunit alpha-1 [K12318; EC 4.6.1.2]
- GUCY1A2 (106983909): guanylate cyclase soluble subunit alpha-2 isoform X1 [K12318; EC 4.6.1.2]
- GUCY1B1 (106982460): guanylate cyclase soluble subunit beta-1 isoform X1 [K12319; EC 4.6.1.2]
- NPR1 (106987270): atrial natriuretic peptide receptor 1 [K12323; EC 4.6.1.2]
- NPR2 (106981295): atrial natriuretic peptide receptor 2 isoform X1 [K12324; EC 4.6.1.2]
- PPP1R12B (106973120): protein phosphatase 1 regulatory subunit 12B [K12329]
- NPPA (106971865): natriuretic peptides A [K12334]
- MYL6B (106986905): myosin light chain 6B [K12751]
- MYL6 (106986907): myosin light polypeptide 6 isoform X2 [K12751]
- MYL9 (106979297): myosin regulatory light polypeptide 9 [K12755]
- NOS3 (106969560): nitric oxide synthase, endothelial isoform X1 [K13242; EC 1.14.13.39]
- PLA2G4E (106968512): cytosolic phospholipase A2 epsilon isoform X1 [K16342; EC 3.1.1.4]
- 106968514: cytosolic phospholipase A2 beta isoform X1 [K16342; EC 3.1.1.4]
- PLA2G4F (106968562): cytosolic phospholipase A2 zeta isoform X1 [K16342; EC 3.1.1.4]
- PLA2G4D (106968584): cytosolic phospholipase A2 delta [K16342; EC 3.1.1.4]
- PLA2G4A (106977949): cytosolic phospholipase A2 isoform X1 [K16342; EC 3.1.1.4]
- NFATC2 (106980384): nuclear factor of activated T-cells, cytoplasmic 2 [K17332]
- NFATC3 (106971949): nuclear factor of activated T-cells, cytoplasmic 3 [K17333]
- NFATC4 (106987847): nuclear factor of activated T-cells, cytoplasmic 4 [K17334]
- ROCK2 (106977263): rho-associated protein kinase 2 isoform X1 [K17388; EC 2.7.11.39]
- PPP1R12C (106980875): protein phosphatase 1 regulatory subunit 12C [K17457]
- RCAN1 (106966441): calcipressin-1 isoform X2 [K17901]
- RGS2 (106979270): regulator of G-protein signaling 2 [K18154]
- PRKCB (106970449): protein kinase C beta type isoform X1 [K19662; EC 2.7.11.13]
- PRKCG (106980855): protein kinase C gamma type isoform X1 [K19663; EC 2.7.11.13]
- PIK3CG (106987833): phosphatidylinositol 4,5-bisphosphate 3-kinase catalytic subunit gamma isoform isoform X1 [K21289; EC 2.7.1.153]
- PIK3R6 (106972459): phosphoinositide 3-kinase regulatory subunit 6 isoform X1 [K21290]
- PIK3R5 (106972460): phosphoinositide 3-kinase regulatory subunit 5 isoform X1 [K21290]

The pathway described above: Oxytocin signaling pathway - Acinonyx jubatus (cheetah)
KEGG pathway aju04921
Class: Organismal Systems > Endocrine system
